A KEGG organism pathway
Organism: Kovacikia minuta (Prokaryotes > Bacteria > Cyanobacteriota > Kovacikia)
Projected from a reference pathway through KEGG orthologs, so not all of it need apply to this organism.

Reaction sequence 1
(1) D-Glucose 1-phosphate => dTDP-glucose. dTTP + D-Glucose 1-phosphate <=> Diphosphate + dTDP-glucose (R02328, EC 2.7.7.24). Catalysed by glucose-1-phosphate thymidylyltransferase: K9N68_15480.
(2) dTDP-glucose => dTDP-4-oxo-6-deoxy-D-glucose. dTDP-glucose <=> dTDP-4-oxo-6-deoxy-D-glucose + H2O (R06513, EC 4.2.1.46). Catalysed by dTDP-glucose 4,6-dehydratase: rfbB (K9N68_15475).
(3) dTDP-4-oxo-6-deoxy-D-glucose <=> dTDP-4-dehydro-beta-L-rhamnose (R06514, EC 5.1.3.13). Catalysed by dTDP-4-dehydrorhamnose 3,5-epimerase: K9N68_10995, rfbC (K9N68_15485).
(4) dTDP-4-dehydro-beta-L-rhamnose => dTDP-L-rhamnose. dTDP-L-rhamnose + NADP+ <=> dTDP-4-dehydro-beta-L-rhamnose + NADPH + H+ (R02777, EC 1.1.1.133). Catalysed by dTDP-4-dehydrorhamnose reductase: K9N68_29580.

Further reactions
* D-Glucose 1-phosphate <=> D-Glucose 6-phosphate (R08639, EC 5.4.2.2). Catalysed by phosphoglucomutase: K9N68_09955, pgm (K9N68_12615).
* 1D-myo-Inositol 3-phosphate => myo-Inositol. 1D-myo-Inositol 3-phosphate + H2O <=> myo-Inositol + Orthophosphate (R01187, EC 3.1.3.25). Catalysed by myo-inositol-1(or 4)-monophosphatase: K9N68_20800, K9N68_24845.
* D-Glucose => D-Glucose 6-phosphate. ATP + D-Glucose <=> ADP + D-Glucose 6-phosphate (R00299, EC 2.7.1.2). Catalysed by glucokinase: K9N68_21125; glucokinase: K9N68_30805.

Compounds on the reference map, across all species
D-Glucose; D-Glucose 6-phosphate; D-Glucose 1-phosphate; myo-Inositol; Streptomycin; dTDP-4-dehydro-beta-L-rhamnose; 2,4,6/3,5-Pentahydroxycyclohexanone; dTDP-glucose; Streptidine 6-phosphate; Streptomycin 6-phosphate; 1-Amino-1-deoxy-scyllo-inositol; Dihydrostreptomycin 6-phosphate; 1-Amino-1-deoxy-scyllo-inositol 4-phosphate; 1-Guanidino-1-deoxy-scyllo-inositol 4-phosphate; 1D-1-Guanidino-3-amino-1,3-dideoxy-scyllo-inositol; dTDP-L-rhamnose; dTDP-L-dihydrostreptose; 1D-myo-Inositol 3-phosphate; 1-Guanidino-1-deoxy-scyllo-inositol; 1D-1-Guanidino-1-deoxy-3-dehydro-scyllo-inositol; O-(1->4)-alpha-L-Dihydrostreptosyl-streptidine 6-phosphate; NDP-N-methyl-L-glucosamine; N1-Amidinostreptamine 6-phosphate; dTDP-4-oxo-6-deoxy-D-glucose

Name of this pathway: Streptomycin biosynthesis - Kovacikia minuta
KEGG pathway kov00521
Class: Metabolism > Biosynthesis of other secondary metabolites

Streptomycin is an aminocyclitol-aminoglycoside antibiotic produced by Streptomyces griseus. Streptomycin consists of aminocyclitol (streptidine), 6-deoxyhexose (streptose), and N-methyl-L-glucosamine moieties, which are formed by independent biosynthetic pathways. All of the moieties are derived from D-glucose. The streptidine moiety is synthesized via myo-inositol, which is then oxidized at C-1 and transaminated to give scyllo-inosamine. After phosphorylation, the compound is transamidinated by arginine. The same procedure is repeated at the C-3 position. The streptose moiety is made from D-glucose via a dTDP-glucose pathway. The exact biosynthetic route for the N-methyl-L-glucosamine moiety is unknown, though the biosynthetic gene cluster have been proposed.

Modules complete in this genome
* dTDP-L-Rha biosynthesis, Glc-1P => dTDP-L-Rha (M00793)

Related pathways
* Polyketide sugar unit biosynthesis
